TCA cycle in Lysinibacillus sphaericus DSM 28

Genome GCF_002982115.1 (Bacilli); 13 of 16 orthologous groups present.

- GltA, Citrate synthase (COG0372; EC 2.3.3.16): LS41612_RS06445 (WP_024363806.1, 371 aa)
- AcnA, Aconitase A (COG1048; EC 4.2.1.3): LS41612_RS12750 (WP_024361827.1, 901 aa)
- Icd, Isocitrate dehydrogenase (COG0538; EC 1.1.1.42): LS41612_RS06450 (WP_024363807.1, 420 aa)
- LeuB, Isocitrate dehydrogenase (COG0473; EC 1.1.1.42): LS41612_RS09715 (WP_024361064.1, 366 aa), LS41612_RS14260 (WP_024363485.1, 360 aa), LS41612_RS18505 (WP_024362164.1, 350 aa)
- SucA, 2-oxoglutarate dehydrogenase complex, dehydrogenase (E1) component (COG0567; EC 1.2.4.2): LS41612_RS11755 (WP_024361635.1, 940 aa)
- SucD, Succinyl-CoA synthetase, alpha subunit (COG0074; EC 6.2.1.5): LS41612_RS11580 (WP_024364806.1, 517 aa), LS41612_RS17895 (WP_024362047.1, 300 aa)
- SucC, Succinyl-CoA synthetase, beta subunit (COG0045; EC 6.2.1.5): LS41612_RS17900 (WP_024362048.1, 386 aa)
- SdhA, Succinate dehydrogenase, flavoprotein subunit (COG1053; EC 1.3.5.1): LS41612_RS06785 (WP_024363273.1, 584 aa)
- SdhB/FrdB, Succinate dehydrogenase, Fe-S protein subunit (COG0479; EC 1.3.5.1): LS41612_RS06790 (WP_024363272.1, 259 aa)
- TtdA, Fumarate hydratase class I, N-terminal domain (COG1951; EC 4.2.1.2): LS41612_RS03520 (WP_024364535.1, 511 aa)
- FumA, Fumarate hydratase class I, C-terminal domain (COG1838; EC 4.2.1.2): LS41612_RS03520 (WP_024364535.1, 511 aa)
- FumC, Fumarase hydratase, class II (COG0114; EC 4.2.1.2): LS41612_RS13470 (WP_024363640.1, 462 aa)
- Mdh, Malate dehydrogenase (COG0039; EC 1.1.1.37): LS41612_RS06455 (WP_024363808.1, 312 aa), LS41612_RS14735 (WP_024363392.1, 314 aa)
Not found in this genome: AcnB (COG1049), IcdM (COG2838), AllD (COG2055)
